EMBL GEMs Micromonospora pallida DSM 43817: Transport
Organism: Micromonospora pallida DSM 43817
72 reactions and 78 genes.
The model file names no subsystems; reactions are grouped by the subsystem or pathway that their identifiers have in BiGG, VMH, KEGG or MetaCyc, so a group may be only a fragment of its pathway.

1. 2 Phosphoglycolate transport inout via proton symport (2PGLYCt6)
   H+ [extracellular space] + 2-Phosphoglycolate [extracellular space] <-> 2-Phosphoglycolate [cytosol] + H+ [cytosol]

2. L arabinitol transport via passive diffusion (ABTt_1)
   L Arabinitol [extracellular space] <-> L Arabinitol [cytosol]

3. ACYSBMNt
   Acetyl-cystine-bimane [cytosol] <-> Acetyl-cystine-bimane [extracellular space]

4. L-arabinose transport via ABC system (ARBabc), EC 3.6.3.17
   ATP [cytosol] + H2O [cytosol] + L-Arabinose [extracellular space] -> ADP [cytosol] + L-Arabinose [cytosol] + H+ [cytosol] + Phosphate [cytosol]
   Genes: WP_091651896.1

5. L-arabinose transport via proton symport (ARBt2r)
   L-Arabinose [extracellular space] + H+ [extracellular space] <-> L-Arabinose [cytosol] + H+ [cytosol]
   Genes: WP_091650084.1

6. BMNt
   Bimane [cytosol] <-> Bimane [extracellular space]

7. R R  butanediol transport (BTDt_RR)
   R R 2 3 Butanediol [cytosol] <-> R R 2 3 Butanediol [extracellular space]

8. Butanesulfonate transport via ABC system (BUTSabc)
   ATP [cytosol] + H2O [cytosol] + Butanesulfonate [extracellular space] -> ADP [cytosol] + H+ [cytosol] + Phosphate [cytosol] + Butanesulfonate [cytosol]

9. Choline transport via ABC system (CHLabc)
   ATP [cytosol] + H2O [cytosol] + Choline [extracellular space] -> ADP [cytosol] + Choline [cytosol] + H+ [cytosol] + Phosphate [cytosol]
   Genes: WP_091649246.1 and WP_091649251.1 and WP_091649255.1 and WP_091654170.1

10. Choline sulfate transport in via ABC system (CHOLSabc_1)
   ATP [cytosol] + H2O [cytosol] + Choline sulfate [extracellular space] -> ADP [cytosol] + H+ [cytosol] + Phosphate [cytosol] + Choline sulfate [cytosol]

11. Chloride transport via proton antiport (2:1) (periplasm) (CLt3r_2)
   H+ [cytosol] + 2 Chloride [extracellular space] <-> 2 Chloride [cytosol] + H+ [extracellular space]

12. L-carnitine transport via ABC system (CRNabc)
   ATP [cytosol] + H2O [cytosol] + L-Carnitine [extracellular space] -> ADP [cytosol] + L-Carnitine [cytosol] + H+ [cytosol] + Phosphate [cytosol]
   Genes: WP_091649246.1 and WP_091649251.1 and WP_091649255.1 and WP_091654170.1

13. Diacetyl transport out via proton antiport (DACTt3)
   H+ [extracellular space] + Diacetyl [cytosol] -> H+ [cytosol] + Diacetyl [extracellular space]

14. Dihydroxyacetone transport via facilitated diffusion (DHAt)
   Dihydroxyacetone [extracellular space] <-> Dihydroxyacetone [cytosol]

15. Dipeptide transport via ABC system  cgly (DIPEPabc15)
   ATP [cytosol] + H2O [cytosol] + Cys-Gly [extracellular space] -> ADP [cytosol] + Cys-Gly [cytosol] + H+ [cytosol] + Phosphate [cytosol]
   Genes: WP_091643519.1 and WP_091649026.1 and WP_091650508.1 and WP_091650721.1

16. Iron (II) transport via ABC system (FE2abc)
   ATP [cytosol] + H2O [cytosol] + Fe2+ [extracellular space] -> ADP [cytosol] + Fe2+ [cytosol] + H+ [cytosol] + Phosphate [cytosol]
   Genes: (WP_091639802.1 and WP_091652782.1) or (WP_091643601.1 and WP_091643604.1 and WP_091643607.1)

17. Iron (III) transport via ABC system (FE3abc), EC 3.6.3.30
   ATP [cytosol] + H2O [cytosol] + Fe3+ [extracellular space] -> ADP [cytosol] + Fe3+ [cytosol] + H+ [cytosol] + Phosphate [cytosol]
   Genes: WP_091639802.1 and WP_091652782.1

18. Formate transport in via proton symport (FORt2)
   Formate [extracellular space] + H+ [extracellular space] -> Formate [cytosol] + H+ [cytosol]
   Genes: WP_091644323.1

19. D-fructose transport in via proton symport (periplasm) (FRUt3)
   D-Fructose [periplasm] + H+ [periplasm] -> D-Fructose [cytosol] + H+ [cytosol]
   Genes: WP_091640796.1

20. D-galactonate transport via proton symport, reversible (GALCTNt2r)
   D-Galactonate [extracellular space] + H+ [extracellular space] <-> D-Galactonate [cytosol] + H+ [cytosol]
   Genes: WP_091643650.1

21. Galactitol transport via PEP:Pyr PTS (GALTpts)
   Phosphoenolpyruvate [cytosol] + Galactitol [extracellular space] -> Galactitol 1-phosphate [cytosol] + Pyruvate [cytosol]

22. D-galacturonate transport via proton symport, reversible (GALURt2r)
   D-Galacturonate [extracellular space] + H+ [extracellular space] <-> D-Galacturonate [cytosol] + H+ [cytosol]
   Genes: WP_091646902.1

23. D-glucose transport via ABC system (GLCabc), EC 3.6.3.17
   ATP [cytosol] + H2O [cytosol] + D-Glucose [extracellular space] -> ADP [cytosol] + D-Glucose [cytosol] + H+ [cytosol] + Phosphate [cytosol]
   Genes: WP_091639266.1 and WP_091639267.1 and WP_091639268.1

24. D gluconate transport via proton symport (GLCNt2ir)
   H+ [extracellular space] + D Gluconate [extracellular space] -> H+ [cytosol] + D Gluconate [cytosol]

25. D-glucuronate transport via proton symport, reversible (GLCURt2r)
   D-Glucuronate [extracellular space] + H+ [extracellular space] <-> D-Glucuronate [cytosol] + H+ [cytosol]
   Genes: WP_091646902.1

26. L-glutamine transport via ABC system (GLNabc), EC 3.6.3.21
   ATP [cytosol] + H2O [cytosol] + L-Glutamine [extracellular space] -> ADP [cytosol] + L-Glutamine [cytosol] + H+ [cytosol] + Phosphate [cytosol]
   Genes: WP_091645906.1 and WP_091645908.1 and WP_091645910.1 and WP_091645912.1

27. L-glutamate transport via ABC system (GLUabc), EC 3.6.3.21
   ATP [cytosol] + H2O [cytosol] + L-Glutamate [extracellular space] -> ADP [cytosol] + L-Glutamate [cytosol] + H+ [cytosol] + Phosphate [cytosol]
   Genes: WP_091640741.1 and WP_091640743.1

28. L glutamate transport via proton symport  reversible (GLUt2r)
   L-Glutamate [extracellular space] + H+ [extracellular space] <-> L-Glutamate [cytosol] + H+ [cytosol]
   Genes: WP_091646069.1

29. Glucan transport via ATP transporter (GLUCAN2abc)
   ATP [cytosol] + H2O [cytosol] + Beta-1,3/1,4-glucan (Barley, n=6, Glc beta1->3,4 Glc) [extracellular space] -> ADP [cytosol] + H+ [cytosol] + Phosphate [cytosol] + Beta-1,3/1,4-glucan (Barley, n=6, Glc beta1->3,4 Glc) [cytosol]

30. Glucan transport via ATP transporter (GLUCANabc)
   ATP [cytosol] + H2O [cytosol] + Beta-1,3/1,4-glucan (Barley, n=4, Glc beta1->3,4 Glc) [extracellular space] -> ADP [cytosol] + H+ [cytosol] + Phosphate [cytosol] + Beta-1,3/1,4-glucan (Barley, n=4, Glc beta1->3,4 Glc) [cytosol]

31. Na+/glutamate symport (GLUt4)
   L-Glutamate [extracellular space] + Sodium [extracellular space] -> L-Glutamate [cytosol] + Sodium [cytosol]
   Genes: WP_091646069.1

32. Glycine betaine transport via ABC system (GLYBabc)
   ATP [cytosol] + H2O [cytosol] + Glycine betaine [extracellular space] -> ADP [cytosol] + Glycine betaine [cytosol] + H+ [cytosol] + Phosphate [cytosol]
   Genes: WP_091649246.1 and WP_091649251.1 and WP_091649255.1 and WP_091654170.1

33. Glycine betaine transport via proton symport, reversible (GLYBt2r)
   Glycine betaine [extracellular space] + H+ [extracellular space] <-> Glycine betaine [cytosol] + H+ [cytosol]
   Genes: WP_091642806.1

34. Sn-Glycerol 3-phosphate transport via ABC system (GLYC3Pabc), EC 3.6.3.20
   ATP [cytosol] + H2O [cytosol] + Glycerol 3-phosphate [extracellular space] -> ADP [cytosol] + Glycerol 3-phosphate [cytosol] + H+ [cytosol] + Phosphate [cytosol]
   Genes: WP_091643293.1 and WP_091643297.1 and WP_091653315.1

35. Hexanesulfonate transport via ABC system (HEXSabc)
   ATP [cytosol] + H2O [cytosol] + Hexanesulfonate [extracellular space] -> ADP [cytosol] + H+ [cytosol] + Phosphate [cytosol] + Hexanesulfonate [cytosol]

36. L histidine reversible transport via proton symport (HISt2r)
   H+ [extracellular space] + L-Histidine [extracellular space] <-> H+ [cytosol] + L-Histidine [cytosol]
   Genes: WP_091649449.1

37. Inositol transport in via proton symport (INSTt2)
   H+ [extracellular space] + Myo-Inositol [extracellular space] <-> H+ [cytosol] + Myo-Inositol [cytosol]

38. Lactose transport via ABC system (import) (LCTSabc)
   ATP [cytosol] + H2O [cytosol] + Lactose [extracellular space] -> ADP [cytosol] + H+ [cytosol] + Lactose [cytosol] + Phosphate [cytosol]
   Genes: (WP_091639239.1 and WP_091646929.1 and WP_091650858.1) or (WP_091640190.1 and WP_091640192.1 and WP_091652713.1)

39. L-leucine transport in via sodium symport (LEUt4rpp)
   L-Leucine [periplasm] + Sodium [periplasm] <-> L-Leucine [cytosol] + Sodium [cytosol]

40. Laminoribiose transport via ABC-transporter (LMN2abc)
   ATP [cytosol] + H2O [cytosol] + Laminaribiose [extracellular space] -> ADP [cytosol] + H+ [cytosol] + Phosphate [cytosol] + Laminaribiose [cytosol]

41. L lysine transport out via proton antiport reversible (LYSt3r)
   L-Lysine [cytosol] + H+ [extracellular space] -> H+ [cytosol] + L-Lysine [extracellular space]
   Genes: WP_091643300.1

42. Maltose transport via ABC system (MALTabc), EC 3.6.3.19
   ATP [cytosol] + H2O [cytosol] + Maltose [extracellular space] -> ADP [cytosol] + H+ [cytosol] + Maltose [cytosol] + Phosphate [cytosol]
   Genes: (WP_091639266.1 and WP_091639267.1 and WP_091639268.1) or (WP_091643589.1 and WP_091643976.1 and WP_091645518.1)

43. MALTHPabc
   ATP [cytosol] + H2O [cytosol] + Maltoheptaose [extracellular space] -> ADP [cytosol] + H+ [cytosol] + Maltoheptaose [cytosol] + Phosphate [cytosol]
   Genes: WP_091639266.1 and WP_091639267.1 and WP_091639268.1

44. L-methionine transport via ABC system (METabc)
   ATP [cytosol] + H2O [cytosol] + L-Methionine [extracellular space] -> ADP [cytosol] + H+ [cytosol] + L-Methionine [cytosol] + Phosphate [cytosol]
   Genes: (WP_091642291.1 and WP_091653173.1 and WP_091653177.1) or (WP_091644553.1 and WP_091644556.1 and WP_091653177.1)

45. Magnesium transport in/out via permease (no H+) (MGt5)
   Magnesium [extracellular space] -> Magnesium [cytosol]
   Genes: WP_091646993.1 or WP_091648481.1

46. Manganese transport in via proton symport (MNt2)
   H+ [extracellular space] + Mn2+ [extracellular space] -> H+ [cytosol] + Mn2+ [cytosol]

47. Sodium proton antiporter (H:NA is 2) (NAt3_2)
   Sodium [cytosol] + 2 H+ [extracellular space] -> 2 H+ [cytosol] + Sodium [extracellular space]
   Genes: WP_091641530.1

48. Pdima translocase (PDIMAT)
   Phthiocerol dimycocerosate A (Mtb) [cytosol] -> Phthiocerol dimycocerosate A (Mtb) [extracellular space]

49. Phosphate transport via ABC system (PIabc), EC 3.6.3.27
   ATP [cytosol] + H2O [cytosol] + Phosphate [extracellular space] -> ADP [cytosol] + H+ [cytosol] + 2 Phosphate [cytosol]
   Genes: WP_091649638.1

50. Ppdima translocase (PPDIMAT)
   Phenol phthiocerol dimycocerosate (Mtb) [cytosol] -> Phenol phthiocerol dimycocerosate (Mtb) [extracellular space]

51. L-proline transport via ABC system (PROabc)
   ATP [cytosol] + H2O [cytosol] + L-Proline [extracellular space] -> ADP [cytosol] + H+ [cytosol] + Phosphate [cytosol] + L-Proline [cytosol]
   Genes: WP_091649246.1 and WP_091649251.1 and WP_091649255.1 and WP_091654170.1

52. D-ribose transport via ABC system (RIBabc), EC 3.6.3.17
   ATP [cytosol] + H2O [cytosol] + D-Ribose [extracellular space] -> ADP [cytosol] + H+ [cytosol] + Phosphate [cytosol] + D-Ribose [cytosol]
   Genes: (WP_091639266.1 and WP_091639267.1 and WP_091639268.1) or (WP_091643738.1 and WP_091643741.1 and WP_091643746.1 and WP_091653351.1)

53. SKMt2
   H+ [extracellular space] + Shikimate [extracellular space] <-> H+ [cytosol] + Shikimate [cytosol]
   Genes: WP_091640272.1

54. Spermidine transport in via proton symport (SPMDt2pp)
   H+ [periplasm] + Spermidine [periplasm] -> H+ [cytosol] + Spermidine [cytosol]

55. Sulfur diffusion (St)
   Sulfur [extracellular space] <-> Sulfur [cytosol]
   Genes: none (spontaneous)

56. Sulfate transport via ABC system (SULabc), EC 3.6.3.25
   ATP [cytosol] + H2O [cytosol] + Sulfate [extracellular space] -> ADP [cytosol] + H+ [cytosol] + Phosphate [cytosol] + Sulfate [cytosol]
   Genes: WP_091642006.1 and WP_091642009.1 and WP_091642012.1 and WP_091642015.1

57. Taurine transport via ABC system (TAURabc), EC 3.6.3.36
   ATP [cytosol] + H2O [cytosol] + Taurine [extracellular space] -> ADP [cytosol] + H+ [cytosol] + Phosphate [cytosol] + Taurine [cytosol]

58. Trehalose  transport via ABC system (TREabc)
   ATP [cytosol] + H2O [cytosol] + Trehalose [extracellular space] -> ADP [cytosol] + H+ [cytosol] + Phosphate [cytosol] + Trehalose [cytosol]
   Genes: WP_091639266.1 and WP_091639267.1 and WP_091639268.1

59. Thiosulfate transport via ABC system (TSULabc), EC 3.6.3.25
   ATP [cytosol] + H2O [cytosol] + Thiosulfate [extracellular space] -> ADP [cytosol] + H+ [cytosol] + Phosphate [cytosol] + Thiosulfate [cytosol]
   Genes: WP_091642006.1 and WP_091642009.1 and WP_091642012.1 and WP_091642015.1

60. Uracil transport in via proton symport (URAt2)
   H+ [extracellular space] + Uracil [extracellular space] -> H+ [cytosol] + Uracil [cytosol]
   Genes: WP_091645421.1

61. Xylotriose ABC transport (XYL3abc)
   ATP [cytosol] + H2O [cytosol] + Xylotriose [extracellular space] -> ADP [cytosol] + H+ [cytosol] + Phosphate [cytosol] + Xylotriose [cytosol]

62. D-xylose transport via ABC system (XYLabc)
   ATP [cytosol] + H2O [cytosol] + D-Xylose [extracellular space] -> ADP [cytosol] + H+ [cytosol] + Phosphate [cytosol] + D-Xylose [cytosol]
   Genes: (WP_091639266.1 and WP_091639267.1 and WP_091639268.1) or (WP_091640046.1 and WP_091650437.1 and WP_091650442.1)

63. Xylobiose ABC transport (XYLBabc)
   ATP [cytosol] + H2O [cytosol] + Xylobiose [extracellular space] -> ADP [cytosol] + H+ [cytosol] + Phosphate [cytosol] + Xylobiose [cytosol]

64. Calcium transport inout via proton antiporter (CAt4)
   Calcium [cytosol] + H+ [extracellular space] <-> H+ [cytosol] + Calcium [extracellular space]
   Genes: WP_091641694.1

65. Citrate transport in via Ca complex (CITt14)
   Calcium [extracellular space] + Citrate [extracellular space] + H+ [extracellular space] -> Calcium [cytosol] + Citrate [cytosol] + H+ [cytosol]
   Genes: WP_091652393.1

66. Cobalt transport via ABC system (COabc)
   ATP [cytosol] + H2O [cytosol] + Co2+ [extracellular space] -> ADP [cytosol] + Co2+ [cytosol] + H+ [cytosol] + Phosphate [cytosol]
   Genes: WP_091642132.1 and WP_091642136.1 and WP_091653130.1

67. Cobalt (Co+2) transport via diffusion (extracellular to cytoplasm) (COBALTt5)
   Co2+ [cytosol] <-> Co2+ [extracellular space]
   Genes: WP_091648481.1

68. Copper transport via ABC system (Cuabc), EC 3.6.3.4
   ATP [cytosol] + H2O [cytosol] + Cu2+ [extracellular space] -> ADP [cytosol] + Cu2+ [cytosol] + H+ [cytosol] + Phosphate [cytosol]
   Genes: WP_091647193.1

69. Copper export via ATPase (Cut1), EC 3.6.3.4
   ATP [cytosol] + Cu2+ [cytosol] + H2O [cytosol] -> ADP [cytosol] + H+ [cytosol] + Phosphate [cytosol] + Cu2+ [extracellular space]
   Genes: WP_091638529.1 or WP_091646506.1 or WP_091647193.1 or WP_091653532.1

70. Potassium transport via uniport (facilitated diffusion) (Kt1)
   Potassium [extracellular space] -> Potassium [cytosol]
   Genes: WP_091645748.1

71. NAKtr
   Potassium [cytosol] + Sodium [extracellular space] -> Sodium [cytosol] + Potassium [extracellular space]
   Genes: WP_091647949.1

72. Zinc transport out via antiport (ZN2t4)
   Zinc [cytosol] + H+ [extracellular space] + Potassium [extracellular space] -> H+ [cytosol] + Potassium [cytosol] + Zinc [extracellular space]
   Genes: WP_091638559.1

Genes: WP_091651896.1, WP_091650084.1, WP_091641694.1, WP_091649246.1, WP_091649251.1, WP_091649255.1, WP_091654170.1, WP_091652393.1, WP_091642132.1, WP_091642136.1, WP_091653130.1, WP_091648481.1, WP_091647193.1, WP_091638529.1, WP_091646506.1, WP_091653532.1, WP_091643519.1, WP_091649026.1, WP_091650508.1, WP_091650721.1, WP_091639802.1, WP_091652782.1, WP_091643601.1, WP_091643604.1, WP_091643607.1, WP_091644323.1, WP_091640796.1, WP_091643650.1, WP_091646902.1, WP_091639266.1, WP_091639267.1, WP_091639268.1, WP_091645906.1, WP_091645908.1, WP_091645910.1, WP_091645912.1, WP_091640741.1, WP_091640743.1, WP_091646069.1, WP_091642806.1, WP_091643293.1, WP_091643297.1, WP_091653315.1, WP_091649449.1, WP_091645748.1, WP_091639239.1, WP_091646929.1, WP_091650858.1, WP_091640190.1, WP_091640192.1, WP_091652713.1, WP_091643300.1, WP_091643589.1, WP_091643976.1, WP_091645518.1, WP_091642291.1, WP_091653173.1, WP_091653177.1, WP_091644553.1, WP_091644556.1, WP_091646993.1, WP_091647949.1, WP_091641530.1, WP_091649638.1, WP_091643738.1, WP_091643741.1, WP_091643746.1, WP_091653351.1, WP_091640272.1, WP_091642006.1, WP_091642009.1, WP_091642012.1, WP_091642015.1, WP_091645421.1, WP_091640046.1, WP_091650437.1, WP_091650442.1, WP_091638559.1